Menaquinone biosynthesis in Halopelagius inordinatus

Class: Quinol/quinone metabolism. Proteins placed by automatic annotation (unreviewed entries).

Sub-pathway: menaquinol from 1,4-dihydroxy-2-naphthoate
Step 1 of 2: 1,4-dihydroxy-2-naphthoate polyprenyltransferase (EC 2.5.1.74). Genes: menA (SAMN04488063_1601, A0A1I2PQ02)
  an all-trans-polyprenyl diphosphate + 1,4-dihydroxy-2-naphthoate + H(+) = a 2-demethylmenaquinol + CO2 + diphosphate [RHEA:26478]

Not placed at a step:
Member: o-succinylbenzoate synthase (EC 4.2.1.113). Genes: menC (SAMN04488063_1600, A0A1I2PHN4)
  (1R,6R)-6-hydroxy-2-succinyl-cyclohexa-2,4-diene-1-carboxylate = 2-succinylbenzoate + H2O [RHEA:10196]
Member: o-succinylbenzoate--CoA ligase (EC 6.2.1.26). Genes: menE (SAMN04488063_1510, A0A1I2PFT8)
  2-succinylbenzoate + ATP + CoA = 2-succinylbenzoyl-CoA + AMP + diphosphate [RHEA:17009]
Member: 2-succinyl-5-enolpyruvyl-6-hydroxy-3-cyclohexene-1-carboxylic-acid synthase (EC 2.2.1.9). Genes: menD (SAMN04488063_1605, A0A1I2PI43)
  isochorismate + 2-oxoglutarate + H(+) = 5-enolpyruvoyl-6-hydroxy-2-succinyl-cyclohex-3-ene-1-carboxylate + CO2 [RHEA:25593]
Member: 1,4-dihydroxy-2-naphthoyl-CoA synthase (EC 4.1.3.36). Genes: menB (SAMN04488063_1603, A0A1I2PHW1)
  2-succinylbenzoyl-CoA + H(+) = 1,4-dihydroxy-2-naphthoyl-CoA + H2O [RHEA:26562]
